Organism: Actinidia chinensis
Source: MapMan bin assignment (PLAZA 5.0)

Genes assigned to this bin (2):
- Actinidia32447
- Actinidia40500

MapMan bin: Carbohydrate metabolism > mannose metabolism > phosphomannomutase
Identifier: 3.6.2
Parent bin: Carbohydrate metabolism > mannose metabolism
